Pathway: Fc gamma R-mediated phagocytosis - Prionailurus viverrinus (fishing cat)
KEGG pathway pviv04666
Organism: Prionailurus viverrinus (fishing cat) (Eukaryotes > Animals > Mammals > Carnivora)
Projected from a reference pathway through KEGG orthologs, so not all of it need apply to this organism.
Class: Organismal Systems > Immune system

## Interactions and regulation (reference wiring, genes placed by orthology)
- PTPRC/125155173 [PTPRC] activates HCK/LYN by dephosphorylation.
- HCK/LYN activates FCGR1A, 125155550 [FCGR3] and GAB2 by phosphorylation.
- GAB2 binds PIK3CD group (PIK3CD, PIK3CB, PIK3CA, PIK3R2, PIK3R1, PIK3R3).
- PIK3CD group activates PLCG1/PLCG2 by binding.
- PIK3CD group indirectly activates the complex of DNM2 + AMPH/BIN1.
- PIK3CD group activates Phosphatidylinositol-3,4,5-trisphosphate.
- Phosphatidylinositol-3,4,5-trisphosphate binds PLCG1/PLCG2.
- Phosphatidylinositol-3,4,5-trisphosphate activates PLD2/PLD1 and AKT2/AKT3/AKT1.
- Phosphatidylinositol-3,4,5-trisphosphate indirectly activates MYO10.
- AKT2/AKT3/AKT1 activates RPS6KB2/RPS6KB1.
- PLCG1/PLCG2 activates D-myo-Inositol 1,4,5-trisphosphate and Diacylglycerol.
- Diacylglycerol activates PRKCD/PRKCE.
- PRKCD/PRKCE inhibits MARCKS/MARCKSL1 by phosphorylation.
- PRKCD/PRKCE activates RAF1 and PLA2G6.
- RAF1 activates MAP2K1 by phosphorylation.
- MAP2K1 activates MAPK1/MAPK3 by phosphorylation.
- MAPK1/MAPK3 activates PLA2G4A group (PLA2G4A, PLA2G4E, PLA2G4F, PLA2G4D).
- PLA2G4A group activates Arachidonate.
- PLA2G6 activates Arachidonate.
- PLD2/PLD1 activates SPHK1/SPHK2.
- PLD2/PLD1 activates Phosphatidate.
- Phosphatidate activates PIP5K1B/PIP5K1A/PIP5K1C and PLPP2/PLPP1/PLPP3.
- PLPP2/PLPP1/PLPP3 activates Diacylglycerol.
- PIP5K1B/PIP5K1A/PIP5K1C activates 1-Phosphatidyl-D-myo-inositol 4,5-bisphosphate.
- 1-Phosphatidyl-D-myo-inositol 4,5-bisphosphate binds GSN/SCIN (indirect effect).
- 1-Phosphatidyl-D-myo-inositol 4,5-bisphosphate activates WAS.
- WAS activates ACTR2 group (ACTR2, ACTR3B, ACTR3, ARPC5L, ARPC5, ARPC4, ARPC3, ARPC1B, ARPC1A, ARPC2).
- SPHK1/SPHK2 activates Sphingosine 1-phosphate.
- 125155550 [FCGR3] binds SYK.
- 125155550 [FCGR3] binds CRKL/CRK (indirect effect).
- SYK activates PIK3CD group and PLCG1/PLCG2 by phosphorylation.
- SYK indirectly activates PLD2/PLD1, ARF6 and VAV2/VAV1/VAV3.
- ARF6 activates PLD2/PLD1 and PIP5K1B/PIP5K1A/PIP5K1C.
- VAV2/VAV1/VAV3 activates RAC1/RAC2.
- VAV2/VAV1/VAV3 indirectly activates CDC42.
- CDC42 activates the complex of WAS + VASP.
- RAC1/RAC2 activates PIP5K1B/PIP5K1A/PIP5K1C and PAK1.
- RAC1/RAC2 indirectly activates WASF1/WASF2/WASF3 and ARF6.
- WASF1/WASF2/WASF3 activates ACTR2 group.
- PAK1 activates LIMK1/LIMK2 by phosphorylation.
- LIMK1/LIMK2 inhibits CFL1/CFL2/125146517 [CFL] by phosphorylation.
- CRKL/CRK activates DOCK1 by binding.
- DOCK1 activates RAC1/RAC2.
- FCGR1A binds SYK.
- FCGR1A binds CRKL/CRK (indirect effect).
- 125155527 [FCGR2B] binds INPP5D/INPPL1.
- LAT binds PIK3CD group.
- 125168154 [IGH]/125168156 [IGH] activates FCGR1A and 125155550 [FCGR3] by binding.
- Calcium cation activates PRKCA/PRKCB/PRKCG and GSN/SCIN.
- PRKCA/PRKCB/PRKCG activates PLA2G6 and NCF1.
- ASAP1/ASAP2/ASAP3 activates ARF6.

## Genes
- PIP5K1B (125150114): phosphatidylinositol 4-phosphate 5-kinase type-1 beta isoform X1 [K00889; EC 2.7.1.68]
- PIP5K1A (125159487): phosphatidylinositol 4-phosphate 5-kinase type-1 alpha isoform X1 [K00889; EC 2.7.1.68]
- PIP5K1C (125160066): phosphatidylinositol 4-phosphate 5-kinase type-1 gamma isoform X1 [K00889; EC 2.7.1.68]
- PIK3CD (125172980): phosphatidylinositol 4,5-bisphosphate 3-kinase catalytic subunit delta isoform isoform X1 [K00922; EC 2.7.1.153]
- PIK3CB (125174838): phosphatidylinositol 4,5-bisphosphate 3-kinase catalytic subunit beta isoform [K00922; EC 2.7.1.153]
- PIK3CA (125175184): phosphatidylinositol 4,5-bisphosphate 3-kinase catalytic subunit alpha isoform [K00922; EC 2.7.1.153]
- PLPP2 (125159747): phospholipid phosphatase 2 isoform X1 [K01080; EC 3.1.3.4, 3.1.3.113, 3.1.3.114, 3.1.3.115]
- PLPP1 (125163374): phospholipid phosphatase 1 isoform X1 [K01080; EC 3.1.3.4, 3.1.3.113, 3.1.3.114, 3.1.3.115]
- PLPP3 (125172547): phospholipid phosphatase 3 [K01080; EC 3.1.3.4, 3.1.3.113, 3.1.3.114, 3.1.3.115]
- PLD2 (125151242): phospholipase D2 [K01115; EC 3.1.4.4]
- PLD1 (125174683): phospholipase D1 isoform X1 [K01115; EC 3.1.4.4]
- PLCG1 (125161716): 1-phosphatidylinositol 4,5-bisphosphate phosphodiesterase gamma-1 isoform X1 [K01116; EC 3.1.4.11]
- PIK3R2 (125150373): phosphatidylinositol 3-kinase regulatory subunit beta [K02649]
- PIK3R1 (125161995): phosphatidylinositol 3-kinase regulatory subunit alpha isoform X1 [K02649]
- PIK3R3 (125172124): phosphatidylinositol 3-kinase regulatory subunit gamma isoform X1 [K02649]
- PRKCA (125151135): protein kinase C alpha type [K02677; EC 2.7.11.13]
- INPP5D (125172041): phosphatidylinositol 3,4,5-trisphosphate 5-phosphatase 1 isoform X1 [K03084; EC 3.1.3.86]
- RAF1 (125152491): RAF proto-oncogene serine/threonine-protein kinase isoform X1 [K04366; EC 2.7.11.1]
- MAP2K1 (125167652): dual specificity mitogen-activated protein kinase kinase 1 [K04368; EC 2.7.12.2]
- MAPK1 (125149069): mitogen-activated protein kinase 1 [K04371; EC 2.7.11.24]
- MAPK3 (125154521): mitogen-activated protein kinase 3 isoform X1 [K04371; EC 2.7.11.24]
- RAC1 (125154068): ras-related C3 botulinum toxin substrate 1 isoform X1 [K04392]
- CDC42 (125172271): cell division control protein 42 homolog isoform X1 [K04393]
- PAK1 (125176605): serine/threonine-protein kinase PAK 1 [K04409; EC 2.7.11.1]
- CRKL (125149234): crk-like protein [K04438]
- CRK (125152159): adapter molecule crk isoform X1 [K04438]
- AKT2 (125152911): RAC-beta serine/threonine-protein kinase isoform X1 [K04456; EC 2.7.11.1]
- AKT3 (125155304): RAC-gamma serine/threonine-protein kinase isoform X1 [K04456; EC 2.7.11.1]
- AKT1 (125167750): RAC-alpha serine/threonine-protein kinase [K04456; EC 2.7.11.1]
- RPS6KB2 (125147134): ribosomal protein S6 kinase beta-2 isoform X1 [K04688; EC 2.7.11.1]
- RPS6KB1 (125151143): ribosomal protein S6 kinase beta-1 isoform X1 [K04688; EC 2.7.11.1]
- SPHK1 (125151970): sphingosine kinase [K04718; EC 2.7.1.91]
- SPHK2 (125152726): sphingosine kinase [K04718; EC 2.7.1.91]
- VAV2 (125150066): guanine nucleotide exchange factor VAV2 isoform X1 [K05730]
- VAV1 (125155191): proto-oncogene vav isoform X1 [K05730]
- VAV3 (125172425): guanine nucleotide exchange factor VAV3 [K05730]
- LIMK1 (125154596): LIM domain kinase 1 isoform X1 [K05743; EC 2.7.11.1]
- LIMK2 (125148861): LIM domain kinase 2 isoform X1 [K05744; EC 2.7.11.1]
- WAS (125157822): actin nucleation-promoting factor WAS isoform X1 [K05747]
- WASF2 (125172417): actin-binding protein WASF2 [K05748]
- WASF1 (125165642): actin-binding protein WASF1 isoform X1 [K05753]
- ARPC5L (125150728): actin related protein 2/3 complex, subunit 5 [K05754]
- ARPC5 (125155549): actin related protein 2/3 complex, subunit 5 [K05754]
- ARPC4 (125160746): actin related protein 2/3 complex, subunit 4 [K05755]
- ARPC3 (125149505): actin related protein 2/3 complex, subunit 3 [K05756]
- ARPC1B (125154351): actin related protein 2/3 complex, subunit 1A/1B [K05757]
- ARPC1A (125154466): actin related protein 2/3 complex, subunit 1A/1B [K05757]
- ARPC2 (125172280): actin related protein 2/3 complex, subunit 2 [K05758]
- 125146517: cofilin-1-like [K05765]
- CFL1 (125147112): cofilin-1 [K05765]
- CFL2 (125168880): cofilin-2 [K05765]
- GSN (125150684): gelsolin isoform X1 [K05768]
- SCIN (125160695): scinderin [K05768]
- LYN (125156741): tyrosine-protein kinase Lyn isoform X1 [K05854; EC 2.7.10.2]
- SYK (125149842): tyrosine-protein kinase SYK isoform X1 [K05855; EC 2.7.10.2]
- PLCG2 (125152537): 1-phosphatidylinositol 4,5-bisphosphate phosphodiesterase gamma-2 [K05859; EC 3.1.4.11]
- PRKCD (125160334): protein kinase C delta type [K06068; EC 2.7.11.13]
- WASF3 (125167408): actin-binding protein WASF3 isoform X1 [K06083]
- VASP (125152500): vasodilator-stimulated phosphoprotein isoform X1 [K06274]
- 125155550: low affinity immunoglobulin gamma Fc receptor III [K06463]
- PTPRC (125155119): receptor-type tyrosine-protein phosphatase C [K06478; EC 3.1.3.48]
- 125155173: receptor-type tyrosine-protein phosphatase C [K06478; EC 3.1.3.48]
- FCGR1A (125159527): high affinity immunoglobulin gamma Fc receptor I [K06498]
- 125168154: immunoglobulin heavy chain [K06856]
- 125168156: immunoglobulin heavy chain [K06856]
- LAT (125154449): linker for activation of T-cells family member 1 isoform X1 [K07362]
- RAC2 (125170706): ras-related C3 botulinum toxin substrate 2 isoform X1 [K07860]
- ARF6 (125167859): ADP-ribosylation factor 6 [K07941]
- NCF1 (125154630): neutrophil cytosolic factor 1 [K08011]
- GAB2 (125176197): GRB2-associated-binding protein 2 [K08091]
- HCK (125161726): tyrosine-protein kinase HCK isoform X1 [K08893; EC 2.7.10.2]
- ASAP1 (125156352): Arf-GAP with SH3 domain, ANK repeat and PH domain-containing protein [K12488]
- ASAP2 (125158337): Arf-GAP with SH3 domain, ANK repeat and PH domain-containing protein [K12488]
- ASAP3 (125172559): Arf-GAP with SH3 domain, ANK repeat and PH domain-containing protein [K12488]
- MYO10 (125166215): myosin X [K12559]
- 125155527: low affinity immunoglobulin gamma Fc receptor II-b [K12560]
- MARCKS (125165861): myristoylated alanine-rich C-kinase substrate [K12561]
- AMPH (125161321): amphiphysin [K12562]
- BIN1 (125172321): amphiphysin [K12562]
- MARCKSL1 (125172180): MARCKS-related protein [K13536]
- DOCK1 (125148210): dedicator of cytokinesis protein 1 isoform X1 [K13708]
- INPPL1 (125177080): phosphatidylinositol-3,4,5-trisphosphate 5-phosphatase 2 [K15909; EC 3.1.3.86]
- PLA2G4A (125155750): cytosolic phospholipase A2 [K16342; EC 3.1.1.4]
- PLA2G4E (125167867): cytosolic phospholipase A2 epsilon [K16342; EC 3.1.1.4]
- PLA2G4F (125168236): cytosolic phospholipase A2 zeta [K16342; EC 3.1.1.4]
- PLA2G4D (125168350): cytosolic phospholipase A2 delta [K16342; EC 3.1.1.4]
- PLA2G6 (125169896): 85/88 kDa calcium-independent phospholipase A2 isoform X1 [K16343; EC 3.1.1.4]
- ACTR2 (125162089): actin-related protein 2 [K17260]
- PRKCE (125162095): protein kinase C epsilon type isoform X1 [K18050; EC 2.7.11.13]
- ACTR3B (125157670): actin-related protein 3B isoform X1 [K18584]
- ACTR3 (125171672): actin-related protein 3 [K18584]
- PRKCB (125154310): protein kinase C beta type isoform X1 [K19662; EC 2.7.11.13]
- PRKCG (125153700): protein kinase C gamma type isoform X1 [K19663; EC 2.7.11.13]
- DNM2 (125160529): dynamin 2 [K23484; EC 3.6.5.5]
